Organism: Mucilaginibacter frigoritolerans. Proteins placed by automatic annotation (unreviewed entries).

Member: beta-ketoacyl-[acyl-carrier-protein] synthase III (EC 2.3.1.180). Genes: fabH (JN11_02983, A0A562TYW4), fabH (JN11_02982, A0A562U089)
  malonyl-[ACP] + acetyl-CoA + H(+) = 3-oxobutanoyl-[ACP] + CO2 + CoA [RHEA:12080]
Member: 3-oxoacyl-[acyl-carrier-protein] reductase (EC 1.1.1.100). Genes: JN11_00140 (A0A562UH96)
  a (3R)-hydroxyacyl-[ACP] + NADP(+) = a 3-oxoacyl-[ACP] + NADPH + H(+) [RHEA:17397]
Member: beta-ketoacyl-[acyl-carrier-protein] synthase I (EC 2.3.1.41); beta-ketoacyl-[acyl-carrier-protein] synthase II (EC 2.3.1.179). Genes: JN11_04586 (A0A562TMM3), JN11_00799 (A0A562UBU7)
  a fatty acyl-[ACP] + malonyl-[ACP] + H(+) = a 3-oxoacyl-[ACP] + holo-[ACP] + CO2 [RHEA:22836]
  (9Z)-hexadecenoyl-[ACP] + malonyl-[ACP] + H(+) = 3-oxo-(11Z)-octadecenoyl-[ACP] + holo-[ACP] + CO2 [RHEA:55040]
Other members. Genes: JN11_02981 (A0A562TZ79), acpP (JN11_00798, A0A562UDN5)

Pathway: fatty acid biosynthesis (lipid metabolism) in Mucilaginibacter frigoritolerans.
